# Carbohydrate metabolism > sucrose metabolism > biosynthesis > cytosolic UDP-glucose pyrophosphorylase

Organism: Ananas comosus
Source: MapMan bin assignment (PLAZA 5.0)

Genes assigned to this bin (2):
- Aco018378
- Aco013017

Identifier: 3.1.2.6
Parent bin: Carbohydrate metabolism > sucrose metabolism > biosynthesis
